A KEGG organism pathway
Organism: Gallibacterium anatis (Prokaryotes > Bacteria > other Gammaproteobacteria > Gallibacterium)
Genes are placed on KEGG's reference pathway by orthology. The organism may not use every step.

Interactions and regulation (reference wiring, genes placed by orthology)
Key: -> activation, -| inhibition, => induced expression, =| repressed expression, --- binding, -+- dissociation, ..> indirect effect, -/- lost interaction, ... state change.
UMN179_01785 [iscS] -> UMN179_01327 [tusA]
UMN179_01327 [tusA] -> UMN179_00920 [tusD]
UMN179_00920 [tusD] -> UMN179_00919 [tusC]; UMN179_00289 [tusE]
UMN179_00289 [tusE] -> UMN179_01103 [mnmA] (binding/association)
UMN179_02473 [moaD] --- UMN179_02065 [moeB]
UMN179_02473 [moaD] -> UMN179_02474 [MOCS2B]
UMN179_01785 [iscS] -> UMN179_02065 [moeB]
UMN179_00918 [tusB] -> UMN179_00919 [tusC]
UMN179_01785 [iscS] -> UMN179_00022 [thiI]

Genes
UMN179_01785: cysteine desulfurase [K04487; EC 2.8.1.7]
UMN179_01327: sulfur transfer protein SirA [K04085; EC 2.8.1.-]
UMN179_00918: sulfur transfer complex subunit TusB [K07237]
UMN179_00919: sulfur relay protein TusC [K07236]
UMN179_00920: sulfur transfer complex subunit TusD [K07235; EC 2.8.1.-]
UMN179_00289: sulfur transfer protein TusE [K11179; EC 2.8.1.-]
UMN179_01103: tRNA-specific 2-thiouridylase MnmA [K00566; EC 2.8.1.13]
UMN179_02474: molybdopterin guanine dinucleotide biosynthesis protein MoaE [K03635; EC 2.8.1.12]
UMN179_02471: molybdenum cofactor biosynthesis protein A [K03639; EC 4.1.99.22]
UMN179_02473: molybdopterin synthase small subunit [K03636]
UMN179_02065: molybdopterin biosynthesis protein MoeB [K21029; EC 2.7.7.80]
UMN179_02472: molybdenum cofactor biosynthesis protein MoaC [K03637; EC 4.6.1.17]
UMN179_01999: molybdenum cofactor biosynthesis protein MogA [K03831; EC 2.7.7.75]
UMN179_00022: thiamine biosynthesis protein ThiI [K03151; EC 2.8.1.4]

The pathway described above: Sulfur relay system - Gallibacterium anatis
KEGG pathway gan04122
Class: Genetic Information Processing > Folding, sorting and degradation

Ubiquitin and ubiquitin-like proteins (Ubls) are signalling messengers that control many cellular functions, such as cell proliferation, apoptosis, and DNA repair. It is suggested that Ub-protein modification evolved from prokaryotic sulfurtransfer systems. Molybdenum cofactor (Moco) and thiamin are sulfur-containing cofactors whose biosynthesis includes a key sulfur transfer step that uses unique sulfur carrier proteins, MoaD and ThiS. Ubiquitin, MoaD, and ThiS are all structurally related proteins whose C-termini are activated through adenylation by homologous E1-like enzymes. s2T biosynthesis may share similar chemistry with Moco and thiamin synthesis. In Saccharomyces cerevisiae, Urm1 and Uba4 function as part of a ubl protein conjugation system, though they have sequence homology to bacterial sulfur-transfer enzymes and the ability to function in sulfur transfer.
